Glutathione biosynthesis in Eikenella corrodens CC92I

Class: Sulfur metabolism. Proteins placed by automatic annotation (unreviewed entries).

Sub-pathway: glutathione from L-cysteine and L-glutamate
Step 2 of 2: glutathione synthase (EC 6.3.2.3). Genes: gshB (HMPREF1177_00816, V7IE76)
  gamma-L-glutamyl-L-cysteine + glycine + ATP = glutathione + ADP + phosphate + H(+) [RHEA:13557]
